NAD biosynthesis in Hydrocarboniclastica marina soil36-7

Genome GCF_004851605.1 (Gammaproteobacteria); 7 of 9 orthologous groups present.

- NadB, Aspartate oxidase (COG0029; EC 1.4.3.16): soil367_RS04695 (WP_136547401.1, 534 aa)
- NadA, Quinolinate synthase (COG0379; EC 2.5.1.72): soil367_RS07710 (WP_136548502.1, 353 aa)
- NadC, Nicotinate-nucleotide pyrophosphorylase (COG0157; EC 2.4.2.19): soil367_RS10520 (WP_136549067.1, 286 aa)
- PncB, Nicotinate phosphoribosyltransferase (COG1488; EC 6.3.4.21): soil367_RS09360 (WP_246065246.1, 400 aa)
- NadD, Nicotinate mononucleotide adenylyltransferase (COG1057; EC 2.7.7.18): soil367_RS04055 (WP_246065512.1, 223 aa)
- NadE, NAD+ synthase (COG0171; EC 6.3.1.5): soil367_RS05505 (WP_136547707.1, 278 aa)
- PncC, Nicotinamide mononucleotide deamidase (COG1546; EC 3.5.1.42): soil367_RS05235 (WP_136547603.1, 165 aa), soil367_RS05500 (WP_136547704.1, 170 aa)
Not found in this genome: NadR (COG1056), NadR3 (COG3172)
